Tricarboxylic acid cycle in Krasilnikoviella flava

Class: Carbohydrate metabolism. Proteins placed by automatic annotation (unreviewed entries).

Sub-pathway: succinyl-CoA from 2-oxoglutarate (dehydrogenase route)
Step 1 of 1: dihydrolipoyllysine-residue succinyltransferase (EC 2.3.1.61); oxoglutarate dehydrogenase (succinyl-transferring) (EC 1.2.4.2). Genes: SAMN04324258_0154 (A0A1T5I8S1)
  N(6)-[(R)-dihydrolipoyl]-L-lysyl-[protein] + succinyl-CoA = N(6)-[(R)-S(8)-succinyldihydrolipoyl]-L-lysyl-[protein] + CoA [RHEA:15213]
  N(6)-[(R)-lipoyl]-L-lysyl-[protein] + 2-oxoglutarate + H(+) = N(6)-[(R)-S(8)-succinyldihydrolipoyl]-L-lysyl-[protein] + CO2 [RHEA:12188]

Sub-pathway: succinate from succinyl-CoA (ligase route)
Step 1 of 1: succinate--CoA ligase (ADP-forming) (EC 6.2.1.5); succinate--CoA ligase (GDP-forming) (EC 6.2.1.4). Genes: sucC (SAMN04324258_1326, A0A1T5JFC3), sucD (SAMN04324258_1327, A0A1T5JG74)
  succinate + ATP + CoA = succinyl-CoA + ADP + phosphate [RHEA:17661]
  GTP + succinate + CoA = succinyl-CoA + GDP + phosphate [RHEA:22120]

Sub-pathway: fumarate from succinate (eukaryal route)
Step 1 of 1: succinate dehydrogenase (EC 1.3.5.1). Genes: SAMN04324258_1558 (A0A1T5JMR4)
  a quinone + succinate = fumarate + a quinol [RHEA:40523]

Sub-pathway: (S)-malate from fumarate
Step 1 of 1: fumarate hydratase (EC 4.2.1.2). Genes: fumC (SAMN04324258_1492, A0A1T5JKN3)
  (S)-malate = fumarate + H2O [RHEA:12460]

Sub-pathway: oxaloacetate from (S)-malate (quinone route)
Step 1 of 1: malate dehydrogenase (quinone) (EC 1.1.5.4). Genes: mqo (SAMN04324258_2472, A0A1T5KWF7)
  (S)-malate + a quinone = a quinol + oxaloacetate [RHEA:46012]

Sub-pathway: isocitrate from oxaloacetate
Step 1 of 2: citrate synthase (unknown stereospecificity) (EC 2.3.3.16); citrate (Si)-synthase (EC 2.3.3.1). Genes: SAMN04324258_0147 (A0A1T5I8N7), SAMN04324258_1542 (A0A1T5JM62)
  oxaloacetate + acetyl-CoA + H2O = citrate + CoA + H(+) [RHEA:16845]
Step 2 of 2: aconitate hydratase (EC 4.2.1.3). Genes: SAMN04324258_3180 (A0A1T5L999)
  citrate = D-threo-isocitrate [RHEA:10336]
